Saccharomyces cerevisiae YJM428

Carbohydrate-active enzymes of this genome, by CAZy family (locus or protein name [GenBank protein]).
Taxonomy ID: 947044
Lineage: cellular organisms; Eukaryota; Opisthokonta; Fungi; Dikarya; Ascomycota; saccharomyceta; Saccharomycotina; Saccharomycetes; Saccharomycetales; Saccharomycetaceae; Saccharomyces; Saccharomyces cerevisiae
Glycoside Hydrolases (GH) in 53 proteins; GlycosylTransferases (GT) in 65 proteins; Carbohydrate Esterases (CE) in 2 proteins; Auxiliary Activitys (AA) in 6 proteins; Carbohydrate-Binding Modules (CBM) in 15 proteins

GH5 (5): H756_YJM428B00164 [AJQ02764.1]; H756_YJM428I00180 [AJR38446.1]; H756_YJM428O00360 (Spr1) [AJT75519.1]; H756_YJM428D00462 (Exg2) [AJU64342.1]; H756_YJM428L05126 (Exg1) [AJV76218.1]
GH13 (4): H756_YJM428B00408 (Mal32) [AJQ02999.1]; H756_YJM428G00555 (Mal12) [AJR80815.1]; H756_YJM428G00552 (Ima1) [AJR80812.1]; H756_YJM428O00011 (Ima2) [AJT75210.1]
GH13+GH133 (1): H756_YJM428P00443 (Gdb1) [AJV99870.1]
GH15 (1): H756_YJM428I00075 (Sga1) [AJR38351.1]
GH16 (3): H756_YJM428G00455 (Crh1) [AJR80721.1]; H756_YJM428G00403 (Skn1) [AJR80677.1]; H756_YJM428P00416 (Kre6) [AJV99845.1]
GH17 (4): H756_YJM428G00547 (Bgl2) [AJR80807.1]; H756_YJM428G00231 (Scw11) [AJR80522.1]; H756_YJM428G00544 (Scw4) [AJR80804.1]; H756_YJM428M00464 (Scw10) [AJS66094.1]
GH18 (1): H756_YJM428D00568 (Cts2) [AJU64437.1]
GH18+CBM19 (1): H756_YJM428L05113 (Cts1) [AJV76205.1]
GH28 (1): H756_YJM428J00363 (Pgu1) [AJR62603.1]
GH31 (1): H756_YJM428B00336 (Rot2) [AJQ02929.1]
GH32 (1): H756_YJM428I00008 (Suc2) [AJR38288.1]
GH37 (1): H756_YJM428B00109 (Nth2) [AJQ02714.1]
GH38 (1): H756_YJM428G00107 (Ams1) [AJR80410.1]
GH47 (3): H756_YJM428J00342 (Mns1) [AJR62582.1]; H756_YJM428H00263 (Mnl1) [AJU28303.1]; H756_YJM428L00117 (Mnl2) [AJV76017.1]
GH63 (1): H756_YJM428G00232 (Cwh41) [AJR80523.1]
GH65 (1): H756_YJM428P00301 (Ath1) [AJV99748.1]
GH72 (3): H756_YJM428M00367 (Gas3) [AJS66003.1]; H756_YJM428O00035 (Gas4) [AJT75231.1]; H756_YJM428O00139 (Gas5) [AJT75325.1]
GH72+CBM43 (2): H756_YJM428M00466 (Gas1) [AJS66096.1]; H756_YJM428L05169 (Gas2) [AJV76251.1]
GH76 (2): H756_YJM428K00176 (Dcw1) [AJS32885.1]; H756_YJM428M00391 (Dfg5) [AJS66026.1]
GH81 (2): H756_YJM428N00397 (Dse4) [AJT05179.1]; H756_YJM428L00197 (Acf2) [AJV76091.1]
GH132 (5): H756_YJM428I00049 (Sim1) [AJR38328.1]; H756_YJM428J00095 (Nca3) [AJR62365.1]; H756_YJM428K00266 (Uth1) [AJS32965.1]; H756_YJM428N00258 (Sun4) [AJT05056.1]; H756_YJM428M00399 [AJS66033.1]
GHnc (5): H756_YJM428B00187 (Ecm33) [AJQ02786.1]; H756_YJM428C00024 (Sps22) [AJQ44800.1]; H756_YJM428M00347 [AJS65984.1]; H756_YJM428D00713 (Sps2) [AJU64574.1]; H756_YJM428D00262 (Pst1) [AJU64154.1]
GT1 (3): H756_YJM428B00180 (Alg14) [AJQ02779.1]; H756_YJM428G00212 (Alg13) [AJR80506.1]; H756_YJM428L05022 (Atg26) [AJV76120.1]
GT2 (5): H756_YJM428B00130 (Chs3) [AJQ02734.1]; H756_YJM428B00145 (Chs2) [AJQ02747.1]; H756_YJM428N00135 (Chs1) [AJT04939.1]; H756_YJM428P00051 (Alg5) [AJV99509.1]; H756_YJM428P00442 (Dpm1) [AJV99869.1]
GT3 (2): H756_YJM428F00084 (Gsy1) [AJU36243.1]; H756_YJM428L05086 (Gsy2) [AJV76179.1]
GT4 (3): H756_YJM428G00195 (Alg2) [AJR80491.1]; H756_YJM428N00275 (Alg11) [AJT05071.1]; H756_YJM428P00103 (Spt14) [AJV99559.1]
GT8 (2): H756_YJM428J00074 (Glg2) [AJR62344.1]; H756_YJM428O00486 (Gnt1) [AJT75634.1]
GT15 (9): H756_YJM428B00314 (Ktr3) [AJQ02909.1]; H756_YJM428B00306 (Ktr4) [AJQ02901.1]; H756_YJM428I00090 (Ktr7) [AJR38364.1]; H756_YJM428J00072 (Yur1) [AJR62342.1]; H756_YJM428K00284 (Ktr2) [AJS32983.1]; H756_YJM428N00298 (Ktr5) [AJT05089.1]; H756_YJM428O00272 (Ktr1) [AJT75444.1]; H756_YJM428D00676 (Kre2) [AJU64541.1]; H756_YJM428P00224 (Ktr6) [AJV99675.1]
GT20 (4): H756_YJM428B00234 (Tps1) [AJQ02830.1]; H756_YJM428M00417 (Tps3) [AJS66049.1]; H756_YJM428M00034 (Tsl1) [AJS65705.1]; H756_YJM428D00283 (Tps2) [AJU64173.1]
GT22 (4): H756_YJM428G00119 (Gpi10) [AJR80422.1]; H756_YJM428N00357 (Alg12) [AJT05142.1]; H756_YJM428N00112 (Alg9) [AJT04916.1]; H756_YJM428O00318 (Smp3) [AJT75480.1]
GT24 (1): H756_YJM428O00499 (Kre5) [AJT75647.1]
GT32 (3): H756_YJM428J00288 (Hoc1) [AJR62532.1]; H756_YJM428G00221 (Och1) [AJR80513.1]; H756_YJM428P00220 (Sur1) [AJV99672.1]
GT33 (1): H756_YJM428B00220 (Alg1) [AJQ02817.1]
GT34 (2): H756_YJM428J00031 (Mnn11) [AJR62304.1]; H756_YJM428D00446 (Mnn10) [AJU64326.1]
GT35 (1): H756_YJM428P00419 (Gph1) [AJV99847.1]
GT39 (6): H756_YJM428A00042 (Pmt2) [AJO92953.1]; H756_YJM428J00355 (Pmt4) [AJR62595.1]; H756_YJM428G00465 (Pmt6) [AJR80730.1]; H756_YJM428O00487 (Pmt3) [AJT75635.1]; H756_YJM428D00147 (Pmt1) [AJU64052.1]; H756_YJM428D00148 (Pmt5) [AJU64053.1]
GT48 (3): H756_YJM428G00291 (Gsc2) [AJR80578.1]; H756_YJM428M00465 (Fks3) [AJS66095.1]; H756_YJM428L05168 (Fks1) [AJV76250.1]
GT50 (1): H756_YJM428J00231 (Gpi14) [AJR62482.1]
GT57 (2): H756_YJM428O00240 (Alg8) [AJT75415.1]; H756_YJM428O00173 (Alg6) [AJT75354.1]
GT58 (1): H756_YJM428B00027 (Alg3) [AJQ02636.1]
GT59 (1): H756_YJM428G00495 (Die2) [AJR80757.1]
GT62 (3): H756_YJM428M00017 (Van1) [AJS65690.1]; H756_YJM428E00040 (Anp1) [AJV35027.1]; H756_YJM428P00227 (Mnn9) [AJV99678.1]
GT66 (1): H756_YJM428G00236 (Stt3) [AJR80527.1]
GT71 (6): H756_YJM428B00122 (Mnn2) [AJQ02726.1]; H756_YJM428I00157 (Mnt3) [AJR38425.1]; H756_YJM428J00028 (Mnn5) [AJR62301.1]; H756_YJM428G00007 (Mnt2) [AJR80317.1]; H756_YJM428N00390 (Mnt4) [AJT05172.1]; H756_YJM428E00080 (Mnn1) [AJV35059.1]
GT76 (1): H756_YJM428B00112 (Gpi18) [AJQ02717.1]
CE4 (2): H756_YJM428L05134 (Cda2) [AJV76225.1]; H756_YJM428L05132 (Cda1) [AJV76223.1]
AA1 (3): H756_YJM428M00201 (Fet3) [AJS65850.1]; H756_YJM428F00020 (Fet5) [AJU36190.1]; H756_YJM428D00698 (Gmc1) [AJU64560.1]
AA6 (3): H756_YJM428B00159 (Rfs1) [AJQ02760.1]; H756_YJM428C00069 (Ycp4) [AJQ44840.1]; H756_YJM428D00236 (Pst2) [AJU64133.1]
CBM18+GH16 (2): H756_YJM428E00036 (Utr2) [AJV35023.1]; H756_YJM428L05044 (Crr1) [AJV76142.1]
CBM21 (4): H756_YJM428I00127 (Pig2) [AJR38398.1]; H756_YJM428O00347 (Gac1) [AJT75508.1]; H756_YJM428E00144 (Gip2) [AJV35119.1]; H756_YJM428L05102 (Pig1) [AJV76194.1]
CBM48 (5): H756_YJM428G00054 (Sip2) [AJR80363.1]; H756_YJM428N00152 (Mdg1) [AJT04956.1]; H756_YJM428H00203 (Crp1) [AJU28248.1]; H756_YJM428E00112 (Gal83) [AJV35088.1]; H756_YJM428P00092 (Uip4) [AJV99549.1]
CBM48+GH13 (1): H756_YJM428E00069 (Glc3) [AJV35050.1]